RNA biosynthesis > RNA polymerase II-dependent transcription > transcription termination > R-loop removal > type-1A topoisomerase (TOP3b)
Oropetium thomaeum, MapMan bin assignment (PLAZA 5.0)

Identifier: 15.3.6.2.3
Parent bin: RNA biosynthesis > RNA polymerase II-dependent transcription > transcription termination > R-loop removal

Genes assigned to this bin (1):
- Ot_Chr2_g24271
